# Purine metabolism - Aeromonas simiae
KEGG pathway asim00230
Organism: Aeromonas simiae (Prokaryotes > Bacteria > other Gammaproteobacteria > Aeromonas)
Genes are placed on KEGG's reference pathway by orthology. The organism may not use every step.
Class: Metabolism > Nucleotide metabolism

De novo purine biosynthesis, PRPP + glutamine => IMP (module M00048, complete in this genome)
(1) 5-Phospho-alpha-D-ribose 1-diphosphate + L-Glutamine => 5-Phosphoribosylamine. 5-Phosphoribosylamine + Diphosphate + L-Glutamate <=> L-Glutamine + 5-Phospho-alpha-D-ribose 1-diphosphate + H2O (R01072, EC 2.4.2.14). Catalysed by amidophosphoribosyltransferase: purF (FE240_09345).
(2) 5-Phosphoribosylamine => 5'-Phosphoribosylglycinamide. ATP + 5-Phosphoribosylamine + Glycine <=> ADP + Orthophosphate + 5'-Phosphoribosylglycinamide (R04144, EC 6.3.4.13). Catalysed by phosphoribosylamine---glycine ligase: purD (FE240_00960).
(3) 5'-Phosphoribosylglycinamide => 5'-Phosphoribosyl-N-formylglycinamide. 10-Formyltetrahydrofolate + 5'-Phosphoribosylglycinamide <=> Tetrahydrofolate + 5'-Phosphoribosyl-N-formylglycinamide (R04325, EC 2.1.2.2). Catalysed by phosphoribosylglycinamide formyltransferase 1: purN (FE240_10190). Alternatively: Formate + ATP + 5'-Phosphoribosylglycinamide <=> ADP + Orthophosphate + 5'-Phosphoribosyl-N-formylglycinamide (R06974, EC 6.3.1.21). Catalysed by phosphoribosylglycinamide formyltransferase 2: purT (FE240_07855).
(4) 5'-Phosphoribosyl-N-formylglycinamide => 2-(Formamido)-N1-(5'-phosphoribosyl)acetamidine. ATP + 5'-Phosphoribosyl-N-formylglycinamide + L-Glutamine + H2O <=> ADP + Orthophosphate + 2-(Formamido)-N1-(5'-phosphoribosyl)acetamidine + L-Glutamate (R04463, EC 6.3.5.3). Catalysed by phosphoribosylformylglycinamidine synthase: purL (FE240_05425).
(5) 2-(Formamido)-N1-(5'-phosphoribosyl)acetamidine => Aminoimidazole ribotide. ATP + 2-(Formamido)-N1-(5'-phosphoribosyl)acetamidine <=> ADP + Orthophosphate + Aminoimidazole ribotide (R04208, EC 6.3.3.1). Catalysed by phosphoribosylformylglycinamidine cyclo-ligase: purM (FE240_10185).
(6) Aminoimidazole ribotide => 5-Carboxyamino-1-(5-phospho-D-ribosyl)imidazole. ATP + Aminoimidazole ribotide + HCO3- <=> ADP + Orthophosphate + 5-Carboxyamino-1-(5-phospho-D-ribosyl)imidazole (R07404, EC 6.3.4.18). Catalysed by 5-(carboxyamino)imidazole ribonucleotide synthase: FE240_00340.
(7) 5-Carboxyamino-1-(5-phospho-D-ribosyl)imidazole <=> 1-(5-Phospho-D-ribosyl)-5-amino-4-imidazolecarboxylate (R07405, EC 5.4.99.18). Catalysed by 5-(carboxyamino)imidazole ribonucleotide mutase: purE (FE240_00345).
(8) 1-(5-Phospho-D-ribosyl)-5-amino-4-imidazolecarboxylate <=> 1-(5'-Phosphoribosyl)-5-amino-4-(N-succinocarboxamide)-imidazole. ATP + 1-(5-Phospho-D-ribosyl)-5-amino-4-imidazolecarboxylate + L-Aspartate <=> ADP + Orthophosphate + 1-(5'-Phosphoribosyl)-5-amino-4-(N-succinocarboxamide)-imidazole (R04591, EC 6.3.2.6). Catalysed by phosphoribosylaminoimidazole-succinocarboxamide synthase: FE240_02830.
(9) 1-(5'-Phosphoribosyl)-5-amino-4-(N-succinocarboxamide)-imidazole <=> 1-(5'-Phosphoribosyl)-5-amino-4-imidazolecarboxamide. 1-(5'-Phosphoribosyl)-5-amino-4-(N-succinocarboxamide)-imidazole <=> Fumarate + 1-(5'-Phosphoribosyl)-5-amino-4-imidazolecarboxamide (R04559, EC 4.3.2.2). Catalysed by adenylosuccinate lyase: purB (FE240_06130).
(10) 1-(5'-Phosphoribosyl)-5-amino-4-imidazolecarboxamide => 1-(5'-Phosphoribosyl)-5-formamido-4-imidazolecarboxamide. 10-Formyltetrahydrofolate + 1-(5'-Phosphoribosyl)-5-amino-4-imidazolecarboxamide <=> Tetrahydrofolate + 1-(5'-Phosphoribosyl)-5-formamido-4-imidazolecarboxamide (R04560, EC 2.1.2.3). Catalysed by phosphoribosylaminoimidazolecarboxamide formyltransferase / IMP cyclohydrolase: purH (FE240_00965).
(11) 1-(5'-Phosphoribosyl)-5-formamido-4-imidazolecarboxamide <=> IMP. IMP + H2O <=> 1-(5'-Phosphoribosyl)-5-formamido-4-imidazolecarboxamide (R01127, EC 3.5.4.10). Catalysed by phosphoribosylaminoimidazolecarboxamide formyltransferase / IMP cyclohydrolase: purH.

Guanine ribonucleotide biosynthesis, IMP => GDP,GTP (module M00050, complete in this genome)
(1) IMP => Xanthosine 5'-phosphate. IMP + NAD+ + H2O <=> Xanthosine 5'-phosphate + NADH + H+ (R01130, EC 1.1.1.205). Catalysed by IMP dehydrogenase: guaB (FE240_09115).
(2) Xanthosine 5'-phosphate => GMP. ATP + Xanthosine 5'-phosphate + Ammonia <=> AMP + Diphosphate + GMP (R01230, EC 6.3.5.2). Catalysed by GMP synthase (glutamine-hydrolysing): guaA (FE240_09110). Alternatively: ATP + Xanthosine 5'-phosphate + L-Glutamine + H2O <=> AMP + Diphosphate + GMP + L-Glutamate (R01231, EC 6.3.5.2). Catalysed by GMP synthase (glutamine-hydrolysing): guaA.
(3) GMP <=> GDP. ATP + GMP <=> ADP + GDP (R00332, EC 2.7.4.8). Catalysed by guanylate kinase: FE240_00230.
(4) GDP <=> GTP. ATP + GDP <=> ADP + GTP (R00330, EC 2.7.4.6). Catalysed by nucleoside-diphosphate kinase: FE240_05370.

Adenine ribonucleotide biosynthesis, IMP => ADP,ATP (module M00049, complete in this genome)
(1) IMP => N6-(1,2-Dicarboxyethyl)-AMP. GTP + IMP + L-Aspartate <=> GDP + Orthophosphate + N6-(1,2-Dicarboxyethyl)-AMP (R01135, EC 6.3.4.4). Catalysed by adenylosuccinate synthase: FE240_11020.
(2) N6-(1,2-Dicarboxyethyl)-AMP => AMP. N6-(1,2-Dicarboxyethyl)-AMP <=> Fumarate + AMP (R01083, EC 4.3.2.2). Catalysed by adenylosuccinate lyase: purB.
(3) AMP <=> ADP. ATP + AMP <=> 2 ADP (R00127, EC 2.7.4.3). Catalysed by adenylate kinase: FE240_10390.
(4) ADP <=> ATP. ATP + NDP <=> ADP + Nucleoside triphosphate (R00331, EC 2.7.4.6). Catalysed by nucleoside-diphosphate kinase: FE240_05370.

Deoxyribonucleotide biosynthesis, ADP/GDP/CDP/UDP => dATP/dGTP/dCTP/dUTP (module M00053, complete in this genome)
(1) ADP => dADP. dADP + Thioredoxin disulfide + H2O <=> Thioredoxin + ADP (R02017, EC 1.17.4.1). Catalysed by ribonucleoside-diphosphate reductase alpha chain: nrdA (FE240_08575); ribonucleoside-diphosphate reductase beta chain: nrdB (FE240_08580).
(2) dADP <=> dATP. ATP + dADP <=> ADP + dATP (R01137, EC 2.7.4.6). Catalysed by nucleoside-diphosphate kinase: FE240_05370.
(3) New starting compound: GDP => dGDP. dGDP + Thioredoxin disulfide + H2O <=> GDP + Thioredoxin (R02019, EC 1.17.4.1). Catalysed by ribonucleoside-diphosphate reductase alpha chain: nrdA; ribonucleoside-diphosphate reductase beta chain: nrdB.
(4) dGDP <=> dGTP. ATP + dGDP <=> ADP + dGTP (R01857, EC 2.7.4.6). Catalysed by nucleoside-diphosphate kinase: FE240_05370.
(5) New starting compound: CDP => dCDP. dCDP + Thioredoxin disulfide + H2O <=> Thioredoxin + CDP (R02024, EC 1.17.4.1). Catalysed by ribonucleoside-diphosphate reductase alpha chain: nrdA; ribonucleoside-diphosphate reductase beta chain: nrdB.
(6) dCDP => dCTP. ATP + dCDP <=> ADP + dCTP (R02326, EC 2.7.4.6). Catalysed by nucleoside-diphosphate kinase: FE240_05370.
(7) New starting compound: UDP => dUDP. dUDP + Thioredoxin disulfide + H2O <=> Thioredoxin + UDP (R02018, EC 1.17.4.1). Catalysed by ribonucleoside-diphosphate reductase alpha chain: nrdA; ribonucleoside-diphosphate reductase beta chain: nrdB.
(8) dUDP => dUTP. ATP + dUDP <=> ADP + dUTP (R02331, EC 2.7.4.6). Catalysed by nucleoside-diphosphate kinase: FE240_05370.

Adenine ribonucleotide degradation, AMP => Urate (module M00958, partly present)
(1) AMP => IMP. Reaction R00181. No gene is listed for this step.
(2) IMP => Inosine. IMP + H2O <=> Inosine + Orthophosphate (R01126, EC 3.1.3.5, 3.1.3.-). Catalysed by 5'-nucleotidase: FE240_08490; 5'-nucleotidase: FE240_07680; 5'/3'-nucleotidase: surE (FE240_13830); 5'-nucleotidase / UDP-sugar diphosphatase: FE240_13310; GMP/IMP 5'-nucleotidase: FE240_16395.
(3) From the substrate of step 1: AMP => Adenosine. AMP + H2O <=> Adenosine + Orthophosphate (R00183, EC 3.1.3.5). Catalysed by 5'-nucleotidase: FE240_08490; 5'-nucleotidase: FE240_07680; 5'/3'-nucleotidase: surE; 5'-nucleotidase / UDP-sugar diphosphatase: FE240_13310.
(4) Adenosine => Inosine. Adenosine + H2O <=> Inosine + Ammonia (R01560, EC 3.5.4.4). Catalysed by adenosine deaminase: FE240_16330; purine-nucleoside/S-methyl-5'-thioadenosine phosphorylase / adenosine deaminase: pgeF (FE240_15295).
(5) Inosine <=> Hypoxanthine. Inosine + Orthophosphate <=> Hypoxanthine + alpha-D-Ribose 1-phosphate (R01863, EC 2.4.2.1). Catalysed by purine-nucleoside phosphorylase: deoD (FE240_01695); purine-nucleoside/S-methyl-5'-thioadenosine phosphorylase / adenosine deaminase: pgeF; purine/pyrimidine-nucleoside phosphorylase: FE240_08460.
(6) Hypoxanthine => Xanthine. Reaction R01768 or R01769. No gene is listed for this step.
(7) Xanthine => Urate. Reaction R02103 or R02107. No gene is listed for this step.

Guanine ribonucleotide degradation, GMP => Urate (module M00959, partly present)
(1) GMP => Guanosine. GMP + H2O <=> Guanosine + Orthophosphate (R01227, EC 3.1.3.5, 3.1.3.-). Catalysed by 5'-nucleotidase: FE240_08490; 5'-nucleotidase: FE240_07680; 5'/3'-nucleotidase: surE; 5'-nucleotidase / UDP-sugar diphosphatase: FE240_13310; GMP/IMP 5'-nucleotidase: FE240_16395.
(2) Guanosine <=> Guanine. Guanosine + Orthophosphate <=> Guanine + alpha-D-Ribose 1-phosphate (R02147, EC 2.4.2.1). Catalysed by purine-nucleoside phosphorylase: deoD; purine-nucleoside/S-methyl-5'-thioadenosine phosphorylase / adenosine deaminase: pgeF; purine/pyrimidine-nucleoside phosphorylase: FE240_08460.
(3) Guanine => Xanthine. Reaction R01676. No gene is listed for this step.
(4) Xanthine => Urate. Reaction R02103 or R02107. No gene is listed for this step.

Further reactions
- D-Ribose 5-phosphate => 5-Phospho-alpha-D-ribose 1-diphosphate. ATP + D-Ribose 5-phosphate <=> AMP + 5-Phospho-alpha-D-ribose 1-diphosphate (R01049, EC 2.7.6.1). Catalysed by ribose-phosphate pyrophosphokinase: FE240_13900.
- 1-(5'-Phosphoribosyl)-5-amino-4-imidazolecarboxamide <=> 5-Amino-4-imidazolecarboxyamide. 1-(5'-Phosphoribosyl)-5-amino-4-imidazolecarboxamide + Diphosphate <=> 5-Amino-4-imidazolecarboxyamide + 5-Phospho-alpha-D-ribose 1-diphosphate (R04378, EC 2.4.2.7). Catalysed by adenine phosphoribosyltransferase: FE240_10425.
- AMP => Adenine. AMP + H2O <=> Adenine + D-Ribose 5-phosphate (R00182, EC 3.2.2.4). Catalysed by pyrimidine/purine-5'-nucleotide nucleosidase: FE240_12300.
- Hypoxanthine => IMP. IMP + Diphosphate <=> Hypoxanthine + 5-Phospho-alpha-D-ribose 1-diphosphate (R01132, EC 2.4.2.8). Catalysed by hypoxanthine phosphoribosyltransferase: hpt (FE240_04685).
- Adenine <=> Deoxyadenosine. Deoxyadenosine + Orthophosphate <=> Adenine + 2-Deoxy-D-ribose 1-phosphate (R02557, EC 2.4.2.1). Catalysed by purine-nucleoside phosphorylase: deoD.
- dAMP <=> dADP. ATP + dAMP <=> ADP + dADP (R01547, EC 2.7.4.3). Catalysed by adenylate kinase: FE240_10390.
- dAMP <=> Deoxyadenosine. dAMP + H2O <=> Deoxyadenosine + Orthophosphate (R02088, EC 3.1.3.5, 3.1.3.89). Catalysed by 5'-nucleotidase: FE240_08490; 5'-nucleotidase: FE240_07680; 5'/3'-nucleotidase: surE; 5'-deoxynucleotidase: FE240_06665; 5'-nucleotidase / UDP-sugar diphosphatase: FE240_13310.
- Deoxyadenosine => Deoxyinosine. Deoxyadenosine + H2O <=> Deoxyinosine + Ammonia (R02556, EC 3.5.4.4). Catalysed by adenosine deaminase: FE240_16330.
- Deoxyinosine <=> Hypoxanthine. Deoxyinosine + Orthophosphate <=> Hypoxanthine + 2-Deoxy-D-ribose 1-phosphate (R02748, EC 2.4.2.1). Catalysed by purine-nucleoside phosphorylase: deoD.
- AMP <=> Adenine. AMP + Diphosphate <=> Adenine + 5-Phospho-alpha-D-ribose 1-diphosphate (R00190, EC 2.4.2.7). Catalysed by adenine phosphoribosyltransferase: FE240_10425.
- Inosine <=> IMP. ATP + Inosine <=> ADP + IMP (R01131, EC 2.7.1.73). Catalysed by inosine kinase: FE240_10375.
- Adenosine <=> Adenine. Adenosine + Orthophosphate <=> Adenine + alpha-D-Ribose 1-phosphate (R01561, EC 2.4.2.1). Catalysed by purine-nucleoside phosphorylase: deoD; purine-nucleoside/S-methyl-5'-thioadenosine phosphorylase / adenosine deaminase: pgeF; purine/pyrimidine-nucleoside phosphorylase: FE240_08460.
- Xanthine => Xanthosine 5'-phosphate. Xanthosine 5'-phosphate + Diphosphate <=> Xanthine + 5-Phospho-alpha-D-ribose 1-diphosphate (R02142, EC 2.4.2.22, 2.4.2.8). Catalysed by hypoxanthine phosphoribosyltransferase: hpt; xanthine phosphoribosyltransferase: FE240_03305.
- Xanthosine 5'-phosphate => Xanthosine. Xanthosine 5'-phosphate + H2O <=> Xanthosine + Orthophosphate (R02719, EC 3.1.3.5). Catalysed by 5'-nucleotidase: FE240_08490; 5'-nucleotidase: FE240_07680; 5'/3'-nucleotidase: surE; 5'-nucleotidase / UDP-sugar diphosphatase: FE240_13310.
- Xanthosine <=> Xanthine. Xanthosine + Orthophosphate <=> Xanthine + alpha-D-Ribose 1-phosphate (R02297, EC 2.4.2.1). Catalysed by purine-nucleoside phosphorylase: deoD; purine/pyrimidine-nucleoside phosphorylase: FE240_08460.
- Carbamoyl phosphate => HCO3- + Ammonia. ATP + Ammonia + HCO3- <=> ADP + Carbamoyl phosphate + H2O (R00150, EC 2.7.2.2). Catalysed by carbamate kinase: arcC (FE240_18500).
- P1,P4-Bis(5'-adenosyl)tetraphosphate => ADP. P1,P4-Bis(5'-adenosyl)tetraphosphate + H2O <=> 2 ADP (R00125, EC 3.6.1.41). Catalysed by bis(5'-nucleosyl)-tetraphosphatase (symmetrical): FE240_01435.
- ATP => AMP. ATP + H2O <=> AMP + Diphosphate (R00087, EC 3.6.1.9). Catalysed by nucleoside triphosphate diphosphatase: mazG (FE240_13475).
- ATP => 3',5'-Cyclic AMP. ATP <=> 3',5'-Cyclic AMP + Diphosphate (R00089, EC 4.6.1.1). Catalysed by adenylate cyclase, class 1: FE240_00135.
- 3',5'-Cyclic AMP => AMP. 3',5'-Cyclic AMP + H2O <=> AMP (R00191, EC 3.1.4.53). Catalysed by 3',5'-cyclic-AMP phosphodiesterase: cpdA (FE240_13600).
- ATP => dATP. ATP + Formate <=> dATP + CO2 + H2O (R11634, EC 1.1.98.6). Catalysed by ribonucleoside-triphosphate reductase (formate): nrdD (FE240_03290).
- GMP => IMP. IMP + Ammonia + NADP+ <=> GMP + NADPH + H+ (R01134, EC 1.7.1.7). Catalysed by GMP reductase: FE240_01500.
- GMP <=> Guanosine. ATP + Guanosine <=> ADP + GMP (R01228, EC 2.7.1.73). Catalysed by inosine kinase: FE240_10375.
- Guanine => GMP. GMP + Diphosphate <=> Guanine + 5-Phospho-alpha-D-ribose 1-diphosphate (R01229, EC 2.4.2.22, 2.4.2.8). Catalysed by hypoxanthine phosphoribosyltransferase: hpt; xanthine phosphoribosyltransferase: FE240_03305.
- dGTP => dGMP. dGTP + H2O <=> dGMP + Diphosphate (R01855, EC 3.6.1.-). Catalysed by XTP/dITP diphosphohydrolase: FE240_00985.
- dGMP <=> Deoxyguanosine. dGMP + H2O <=> Deoxyguanosine + Orthophosphate (R01968, EC 3.1.3.5, 3.1.3.89). Catalysed by 5'-nucleotidase: FE240_08490; 5'-nucleotidase: FE240_07680; 5'/3'-nucleotidase: surE; 5'-deoxynucleotidase: FE240_06665; 5'-nucleotidase / UDP-sugar diphosphatase: FE240_13310.
- dGMP <=> dGDP. ATP + dGMP <=> ADP + dGDP (R02090, EC 2.7.4.8). Catalysed by guanylate kinase: FE240_00230.
- N6-Succino-2-amino-2'-deoxyadenylate => dZMP. N6-Succino-2-amino-2'-deoxyadenylate <=> dZMP + Fumarate (R12851, EC 4.3.2.2). Catalysed by adenylosuccinate lyase: purB.
- dZMP => dZDP. dZMP + ATP <=> dZDP + ADP (R12852, EC 2.7.4.8). Catalysed by guanylate kinase: FE240_00230.
- dZDP => dZTP. dZDP + ATP <=> dZTP + ADP (R12853, EC 2.7.4.6). Catalysed by nucleoside-diphosphate kinase: FE240_05370.
- Deoxyguanosine <=> Guanine. Deoxyguanosine + Orthophosphate <=> Guanine + 2-Deoxy-D-ribose 1-phosphate (R01969, EC 2.4.2.1). Catalysed by purine-nucleoside phosphorylase: deoD.
- dGTP => Deoxyguanosine. dGTP + H2O <=> Deoxyguanosine + Triphosphate (R01856, EC 3.1.5.1). Catalysed by dGTPase: FE240_13110.
- GTP => GMP. GTP + H2O <=> GMP + Diphosphate (R00426, EC 3.6.1.9). Catalysed by nucleoside triphosphate diphosphatase: mazG.
- GTP => Guanosine 3'-diphosphate 5'-triphosphate. ATP + GTP <=> AMP + Guanosine 3'-diphosphate 5'-triphosphate (R00429, EC 2.7.6.5). Catalysed by GTP pyrophosphokinase: relA (FE240_13480); GTP diphosphokinase / guanosine-3',5'-bis(diphosphate) 3'-diphosphatase: spoT (FE240_00220).
- Guanosine 3'-diphosphate 5'-triphosphate <=> Guanosine 3',5'-bis(diphosphate). Guanosine 3'-diphosphate 5'-triphosphate + H2O <=> Guanosine 3',5'-bis(diphosphate) + Orthophosphate (R03409, EC 3.6.1.11, 3.6.1.40). Catalysed by exopolyphosphatase / guanosine-5'-triphosphate,3'-diphosphate pyrophosphatase: ppx (FE240_05785), gppA (FE240_18050).
- Guanosine 3',5'-bis(diphosphate) <=> GDP. Guanosine 3',5'-bis(diphosphate) + H2O <=> GDP + Diphosphate (R00336, EC 3.1.7.2). Catalysed by GTP diphosphokinase / guanosine-3',5'-bis(diphosphate) 3'-diphosphatase: spoT.
- GTP => 3',5'-Cyclic GMP. GTP <=> 3',5'-Cyclic GMP + Diphosphate (R00434, EC 4.6.1.1). Catalysed by adenylate cyclase, class 1: FE240_00135.
- GTP => dGTP. GTP + Formate <=> dGTP + CO2 + H2O (R11633, EC 1.1.98.6). Catalysed by ribonucleoside-triphosphate reductase (formate): nrdD.
- IDP <=> ITP. ATP + IDP <=> ADP + ITP (R00722, EC 2.7.4.6). Catalysed by nucleoside-diphosphate kinase: FE240_05370.
- ITP => IMP. ITP + H2O <=> IMP + Diphosphate (R00720, EC 3.6.1.66). Catalysed by XTP/dITP diphosphohydrolase: FE240_00985; nucleoside triphosphate diphosphatase: mazG.
- ADP-ribose => D-Ribose 5-phosphate. ADP-ribose + H2O <=> AMP + D-Ribose 5-phosphate (R01054, EC 3.6.1.13, 3.6.1.-). Catalysed by ADP-ribose diphosphatase: FE240_13610; ADP compounds hydrolase: nudE (FE240_16385).
- alpha-D-Ribose 1-phosphate <=> D-Ribose 5-phosphate (R01057, EC 5.4.2.2, 5.4.2.7). Catalysed by phosphoglucomutase: FE240_05560; phosphopentomutase: FE240_01690.
- XTP => Xanthosine 5'-phosphate. XTP + H2O <=> Xanthosine 5'-phosphate + Diphosphate (R02720, EC 3.6.1.66). Catalysed by XTP/dITP diphosphohydrolase: FE240_00985.
- dIDP <=> dITP. ATP + dIDP <=> ADP + dITP (R03530, EC 2.7.4.6). Catalysed by nucleoside-diphosphate kinase: FE240_05370.
- dITP => 2'-Deoxyinosine 5'-phosphate. dITP + H2O <=> 2'-Deoxyinosine 5'-phosphate + Diphosphate (R03531, EC 3.6.1.66). Catalysed by XTP/dITP diphosphohydrolase: FE240_00985.
- 3'-AMP => Adenosine. 3'-AMP + H2O <=> Adenosine + Orthophosphate (R01562, EC 3.1.3.6). Catalysed by 5'/3'-nucleotidase: surE.
- Guanosine 3'-phosphate => Guanosine. Guanosine 3'-phosphate + H2O <=> Guanosine + Orthophosphate (R02148, EC 3.1.3.6). Catalysed by 5'/3'-nucleotidase: surE.
- Sulfate => Adenylyl sulfate. ATP + Sulfate <=> Diphosphate + Adenylyl sulfate (R00529, EC 2.7.7.4). Catalysed by sulfate adenylyltransferase subunit 1: cysN (FE240_04570); sulfate adenylyltransferase subunit 2: cysD (FE240_04565).
- Adenylyl sulfate => 3'-Phosphoadenylyl sulfate. ATP + Adenylyl sulfate <=> ADP + 3'-Phosphoadenylyl sulfate (R00509, EC 2.7.1.25). Catalysed by adenylylsulfate kinase: cysC (FE240_04580).

Modules complete in this genome
- De novo purine biosynthesis, PRPP + glutamine => IMP (M00048)
- Adenine ribonucleotide biosynthesis, IMP => ADP,ATP (M00049)
- Guanine ribonucleotide biosynthesis, IMP => GDP,GTP (M00050)
- Deoxyribonucleotide biosynthesis, ADP/GDP/CDP/UDP => dATP/dGTP/dCTP/dUTP (M00053)
- PRPP biosynthesis, ribose-5P => PRPP (M00005)
